EMBL GEMs Streptomyces olivaceus NRRL B 3009: Cofactor and Prosthetic Group Biosynthesis
Organism: Streptomyces olivaceus NRRL B 3009
111 reactions and 117 genes.
The model file names no subsystems; reactions are grouped by the subsystem or pathway that their identifiers have in BiGG, VMH, KEGG or MetaCyc, so a group may be only a fragment of its pathway.

1. 5'-deoxyadenosine nuclosidase (5DOAN)
   5'-Deoxyadenosine + H2O -> 5'-deoxyribose + Adenine  (cytosol)

2. 4-amino-4-deoxychorismate synthase (ADCS), EC 2.6.1.85
   Chorismate + L-Glutamine -> 4-amino-4-deoxychorismate + L-Glutamate  (cytosol)
   Genes: WP_031035644.1 and WP_031036472.1

3. 4-aminobenzoate synthase (ADCL), EC 4.1.3.38
   4-amino-4-deoxychorismate -> 4-Aminobenzoate + H+ + Pyruvate  (cytosol)
   Genes: WP_031030101.1

4. Dihydropteroate synthase (DHPS2), EC 2.5.1.15
   4-Aminobenzoate + 6-hydroxymethyl-dihydropterin pyrophosphate -> Dihydropteroate + Diphosphate  (cytosol)
   Genes: WP_031033293.1

5. Dihydrofolate synthase (DHFS), EC 6.3.2.17
   ATP + Dihydropteroate + L-Glutamate -> ADP + 7,8-Dihydrofolate + H+ + Phosphate  (cytosol)
   Genes: WP_031040360.1

6. Dihydrofolate reductase (DHFR), EC 1.5.1.3
   7,8-Dihydrofolate + H+ + Nicotinamide adenine dinucleotide phosphate - reduced <-> Nicotinamide adenine dinucleotide phosphate + 5,6,7,8-Tetrahydrofolate  (cytosol)

7. 1-deoxy-D-xylulose 5-phosphate synthase (DXPS), EC 2.2.1.7
   Glyceraldehyde 3-phosphate + H+ + Pyruvate -> CO2 + 1-deoxy-D-xylulose 5-phosphate  (cytosol)
   Genes: WP_031042727.1 or dxs [WP_031042837_1]

8. 1-deoxy-D-xylulose reductoisomerase (DXPRIi), EC 1.1.1.267
   1-deoxy-D-xylulose 5-phosphate + H+ + Nicotinamide adenine dinucleotide phosphate - reduced -> 2-C-methyl-D-erythritol 4-phosphate + Nicotinamide adenine dinucleotide phosphate  (cytosol)
   Genes: dxr [WP_031048439_1]

9. 2-C-methyl-D-erythritol 4-phosphate cytidylyltransferase (MEPCT), EC 2.7.7.60
   2-C-methyl-D-erythritol 4-phosphate + CTP + H+ -> 4-(cytidine 5'-diphospho)-2-C-methyl-D-erythritol + Diphosphate  (cytosol)
   Genes: WP_031045548.1

10. 4-(cytidine 5'-diphospho)-2-C-methyl-D-erythritol kinase (CDPMEK), EC 2.7.1.148
   4-(cytidine 5'-diphospho)-2-C-methyl-D-erythritol + ATP -> 2-phospho-4-(cytidine 5'-diphospho)-2-C-methyl-D-erythritol + ADP + H+  (cytosol)
   Genes: WP_031045925.1

11. 2-C-methyl-D-erythritol 2,4-cyclodiphosphate synthase (MECDPS), EC 4.6.1.12
   2-phospho-4-(cytidine 5'-diphospho)-2-C-methyl-D-erythritol -> 2-C-methyl-D-erythritol 2,4-cyclodiphosphate + CMP  (cytosol)

12. 2C-methyl-D-erythritol 2,4 cyclodiphosphate dehydratase (MECDPDH2)
   2-C-methyl-D-erythritol 2,4-cyclodiphosphate + Nicotinamide adenine dinucleotide - reduced -> 1-hydroxy-2-methyl-2-(E)-butenyl 4-diphosphate + H2O + Nicotinamide adenine dinucleotide  (cytosol)
   Genes: WP_031042722.1

13. 1-hydroxy-2-methyl-2-(E)-butenyl 4-diphosphate reductase (dmpp) (DMPPS), EC 1.17.1.2
   H+ + 1-hydroxy-2-methyl-2-(E)-butenyl 4-diphosphate + Nicotinamide adenine dinucleotide - reduced -> Dimethylallyl diphosphate + H2O + Nicotinamide adenine dinucleotide  (cytosol)
   Genes: rpsA [WP_031031172_1] or WP_031042730.1 or WP_078892243.1

14. Dimethylallyltranstransferase (DMATT), EC 2.5.1.1
   Dimethylallyl diphosphate + Isopentenyl diphosphate -> Geranyl diphosphate + Diphosphate  (cytosol)
   Genes: WP_031042692.1 or WP_031044227.1 or WP_031044574.1 or WP_078892160.1

15. Geranyltranstransferase (GRTT), EC 2.5.1.10
   Geranyl diphosphate + Isopentenyl diphosphate -> Farnesyl diphosphate + Diphosphate  (cytosol)
   Genes: WP_031036499.1 or WP_031044227.1 or WP_031044581.1 or WP_078892160.1

16. Heme O synthase (HEMEOS), EC 2.5.1.-
   Farnesyl diphosphate + H2O + Protoheme -> Heme O + Diphosphate  (cytosol)
   Genes: WP_078536040.1

17. Octaprenyl pyrophosphate synthase (OCTDPS), EC 2.5.1.90
   Farnesyl diphosphate + 5 Isopentenyl diphosphate -> All-trans-Octaprenyl diphosphate + 5 Diphosphate  (cytosol)
   Genes: WP_031044227.1

18. 1,4-dihydroxy-2-naphthoate octaprenyltransferase (DHNAOT4), EC 2.5.1.74
   1,4-Dihydroxy-2-naphthoate + H+ + All-trans-Octaprenyl diphosphate -> 2-Demethylmenaquinol 8 + CO2 + Diphosphate  (cytosol)
   Genes: WP_031034990.1 and WP_031034992.1

19. S-adenosylmethione:2-demthylmenaquinole methyltransferase (menaquinone 8) (AMMQLT8), EC 2.1.1.163
   2-Demethylmenaquinol 8 + S-Adenosyl-L-methionine -> S-Adenosyl-L-homocysteine + H+ + Menaquinol 8  (cytosol)
   Genes: WP_031031233.1

20. Hydroxybenzoate octaprenyltransferase (HBZOPT), EC 2.5.1.39
   4-Hydroxybenzoate + All-trans-Octaprenyl diphosphate -> 3-Octaprenyl-4-hydroxybenzoate + Diphosphate  (cytosol)

21. Octaprenyl-hydroxybenzoate decarboxylase (OPHBDC), EC 4.1.1.98
   3-Octaprenyl-4-hydroxybenzoate + H+ -> 2-Octaprenylphenol + CO2  (cytosol)
   Genes: WP_031034987.1 or WP_031034992.1

22. 2-Octaprenylphenol hydroxylase (OPHHX)
   2-Octaprenylphenol + 0.5 O2 -> 2-Octaprenyl-6-hydroxyphenol  (cytosol)
   Genes: WP_031030430.1

23. Isopentenyl-diphosphate D-isomerase (IPDDI), EC 5.3.3.2
   Isopentenyl diphosphate <-> Dimethylallyl diphosphate  (cytosol)
   Genes: idi [WP_031044618_1] or WP_043484446.1

24. 1-hydroxy-2-methyl-2-(E)-butenyl 4-diphosphate reductase (ipdp) (IPDPS), EC 1.17.1.2
   H+ + 1-hydroxy-2-methyl-2-(E)-butenyl 4-diphosphate + Nicotinamide adenine dinucleotide - reduced -> H2O + Isopentenyl diphosphate + Nicotinamide adenine dinucleotide  (cytosol)
   Genes: rpsA [WP_031031172_1] or WP_031042730.1 or WP_078892243.1

25. Pyridoxine 5'-phosphate synthase (PDX5PS)
   1-deoxy-D-xylulose 5-phosphate + Nicotinamide adenine dinucleotide + O-Phospho-4-hydroxy-L-threonine -> CO2 + H+ + 2 H2O + Nicotinamide adenine dinucleotide - reduced + Pyridoxine 5'-phosphate + Phosphate  (cytosol)

26. Pyridoxine 5'-phosphate oxidase (PDX5POi), EC 1.4.3.5
   O2 + Pyridoxine 5'-phosphate -> Hydrogen peroxide + Pyridoxal 5'-phosphate  (cytosol)
   Genes: WP_031037925.1 or WP_052410759.1

27. D-alanine transaminase (ALATA_D2)
   D-Alanine + Pyridoxal 5'-phosphate -> Pyridoxamine 5'-phosphate + Pyruvate  (cytosol)
   Genes: FYC74_RS14550 [WP_031041212_1] or WP_052411017.1

28. Hypothetical enyme (HYPOE), EC 3.1.3.74
   H2O + Pyridoxamine 5'-phosphate -> Phosphate + Pyridoxamine  (cytosol)
   Genes: WP_031039047.1

29. Pyridoxamine kinase (PYDAMK), EC 2.7.1.35
   ATP + Pyridoxamine -> ADP + H+ + Pyridoxamine 5'-phosphate  (cytosol)

30. Pyridoxamine 5'-phosphate oxidase (PYAM5PO), EC 1.4.3.5
   H2O + O2 + Pyridoxamine 5'-phosphate -> Hydrogen peroxide + Ammonium + Pyridoxal 5'-phosphate  (cytosol)
   Genes: WP_052410759.1

31. Alanine transaminase (ALATA_L2)
   L-Alanine + Pyridoxal 5'-phosphate -> Pyridoxamine 5'-phosphate + Pyruvate  (cytosol)
   Genes: FYC74_RS14550 [WP_031041212_1] or WP_052411017.1

32. Pyridoxine 5-phosphate phosphatase (PDXPP), EC 3.1.3.74
   H2O + Pyridoxine 5'-phosphate -> Phosphate + Pyridoxine  (cytosol)
   Genes: WP_031039047.1 or WP_031044220.1

33. Pyridoxine kinase (PYDXNK), EC 2.7.1.35
   ATP + Pyridoxine -> ADP + H+ + Pyridoxine 5'-phosphate  (cytosol)

34. Thiazole phosphate synthesis (THZPSN)
   ATP + L-Cysteine + 1-deoxy-D-xylulose 5-phosphate + L-Tyrosine -> 4-Methyl-5-(2-phosphoethyl)-thiazole + L-Alanine + AMP + CO2 + H+ + H2O + Diphosphate + 4-Hydroxy-benzyl alcohol  (cytosol)
   Genes: WP_031030889.1 or WP_078892147.1

35. Thiamine-phosphate diphosphorylase (TMPPP), EC 2.5.1.3
   2-Methyl-4-amino-5-hydroxymethylpyrimidine diphosphate + 4-Methyl-5-(2-phosphoethyl)-thiazole + H+ -> Diphosphate + Thiamin monophosphate  (cytosol)
   Genes: WP_031030905.1 or WP_031034161.1

36. Thiamine-phosphate kinase (TMPK), EC 2.7.4.16
   ATP + Thiamin monophosphate -> ADP + Thiamine diphosphate  (cytosol)
   Genes: WP_031034164.1

37. Glutamyl-tRNA synthetase (GLUTRS), EC 6.1.1.24
   ATP + L-Glutamate + TRNA (Glu) -> AMP + L-Glutamyl-tRNA(Glu) + Diphosphate  (cytosol)

38. Glutamyl-tRNA reductase (GLUTRR), EC 1.2.1.70
   L-Glutamyl-tRNA(Glu) + H+ + Nicotinamide adenine dinucleotide phosphate - reduced -> L-Glutamate 1-semialdehyde + Nicotinamide adenine dinucleotide phosphate + TRNA (Glu)  (cytosol)
   Genes: WP_031034806.1

39. Glutamate-1-semialdehyde aminotransferase (G1SAT), EC 5.4.3.8
   L-Glutamate 1-semialdehyde <-> 5-Amino-4-oxopentanoate  (cytosol)
   Genes: WP_031034945.1 or WP_031045131.1

40. Porphobilinogen synthase (PPBNGS), EC 4.2.1.24
   2 5-Amino-4-oxopentanoate -> H+ + 2 H2O + Porphobilinogen  (cytosol)
   Genes: WP_031034835.1

41. Hydroxymethylbilane synthase (HMBS), EC 4.3.1.8
   H2O + 4 Porphobilinogen -> Hydroxymethylbilane + 4 Ammonium  (cytosol)
   Genes: WP_031034808.1 or WP_031047462.1

42. Uroporphyrinogen-III synthase (UPP3S), EC 4.2.1.75
   Hydroxymethylbilane -> H2O + Uroporphyrinogen III  (cytosol)
   Genes: WP_031034810.1 or WP_052410910.1

43. Uroporphyrinogen methyltransferase (UPP3MT), EC 2.1.1.107
   2 S-Adenosyl-L-methionine + Uroporphyrinogen III -> 2 S-Adenosyl-L-homocysteine + Dihydrosirohydrochlorin + H+  (cytosol)
   Genes: WP_031035633.1

44. Sirohydrochlorin dehydrogenase (NAD) (SHCHD2), EC 1.3.1.76
   Dihydrosirohydrochlorin + Nicotinamide adenine dinucleotide -> H+ + Nicotinamide adenine dinucleotide - reduced + Sirohydrochlorin  (cytosol)
   Genes: WP_031035633.1

45. Sirohydrochlorin ferrochelatase (SHCHF), EC 4.99.1.4
   Fe2+ + Sirohydrochlorin -> 3 H+ + Siroheme  (cytosol)
   Genes: WP_031035633.1

46. SHCHD3
   Dihydrosirohydrochlorin + Nicotinamide adenine dinucleotide -> H+ + Nicotinamide adenine dinucleotide - reduced + Sirohydrochlorin 2  (cytosol)
   Genes: WP_031035633.1

47. Uroporphyrinogen decarboxylase (uroporphyrinogen III) (UPPDC1), EC 4.1.1.37
   4 H+ + Uroporphyrinogen III -> 4 CO2 + Coproporphyrinogen III  (cytosol)
   Genes: WP_031042864.1

48. Coproporphyrinogen oxidase (O2 required) (CPPPGO), EC 1.3.3.3
   Coproporphyrinogen III + 2 H+ + O2 -> 2 CO2 + 2 H2O + Protoporphyrinogen IX  (cytosol)
   Genes: WP_031041911.1

49. Protoporphyrinogen oxidase (aerobic) (PPPGO), EC 1.3.3.4
   1.5 O2 + Protoporphyrinogen IX -> 3 H2O + Protoporphyrin  (cytosol)
   Genes: WP_031038694.1 or WP_052410885.1

50. Ferrochelatase (FCLT), EC 4.99.1.1
   Fe2+ + Protoporphyrin -> 2 H+ + Protoheme  (cytosol)
   Genes: WP_031035261.1

51. Protoporphyrinogen oxidase (anaerobic) (PPPGO3), EC 1.3.3.4
   3 Fumarate + Protoporphyrinogen IX -> Protoporphyrin + 3 Succinate  (cytosol)
   Genes: WP_031038694.1

52. O-Phospho-4-hydroxy-L-threonine:2-oxoglutarate aminotransferase (OHPBAT), EC 2.6.1.52
   L-Glutamate + 2-Oxo-3-hydroxy-4-phosphobutanoate <-> 2-Oxoglutarate + O-Phospho-4-hydroxy-L-threonine  (cytosol)
   Genes: serC [WP_031038035_1]

53. 4-Hydroxy-L-threonine synthase (4HTHRS), EC 4.2.3.1
   H2O + O-Phospho-4-hydroxy-L-threonine -> 4-Hydroxy-L-threonine + Phosphate  (cytosol)
   Genes: thrC [WP_031039401_1]

54. 4-Hydroxy-L-threonine kinase (4HTHRK), EC 2.7.1
   4-Hydroxy-L-threonine + ATP -> ADP + H+ + O-Phospho-4-hydroxy-L-threonine  (cytosol)

55. S-adenosylmethione:2-demethylmenaquinone methyltransferase (AMMQT8_2)
   2-Demethylmenaquinone 8 + S-Adenosyl-L-methionine -> S-Adenosyl-L-homocysteine + H+ + Menaquinone 8  (cytosol)
   Genes: WP_031031233.1 or WP_031032001.1

56. 4-amino-2-methyl-5-phosphomethylpyrimidine synthetase (AMPMS)
   5-amino-1-(5-phospho-D-ribosyl)imidazole + H2O -> 4-Amino-2-methyl-5-phosphomethylpyrimidine + 2 Formate + 4 H+  (cytosol)
   Genes: WP_031036677.1

57. Phosphomethylpyrimidine kinase (PMPK), EC 2.7.4.7
   4-Amino-2-methyl-5-phosphomethylpyrimidine + ATP -> 2-Methyl-4-amino-5-hydroxymethylpyrimidine diphosphate + ADP  (cytosol)
   Genes: WP_031034161.1

58. 4-amino-2-methyl-5-phosphomethylpyrimidine synthetase (AMPMS2)
   5-amino-1-(5-phospho-D-ribosyl)imidazole + H2O + Nicotinamide adenine dinucleotide -> 4-Amino-2-methyl-5-phosphomethylpyrimidine + 2 Formate + 3 H+ + Nicotinamide adenine dinucleotide - reduced  (cytosol)
   Genes: WP_031036677.1

59. 5-amino-6-(5-phosphoribosylamino)uracil reductase (APRAUR), EC 1.1.1.193
   5-Amino-6-(5'-phosphoribosylamino)uracil + H+ + Nicotinamide adenine dinucleotide phosphate - reduced -> 5-Amino-6-(5'-phosphoribitylamino)uracil + Nicotinamide adenine dinucleotide phosphate  (cytosol)
   Genes: WP_031042975.1

60. Pyrimidine phosphatase (PMDPHT), EC 3.1.3.-
   5-Amino-6-(5'-phosphoribitylamino)uracil + H2O -> 4-(1-D-Ribitylamino)-5-aminouracil + Phosphate  (cytosol)

61. Riboflavin synthase (RBFSa), EC 2.5.1.78
   4-(1-D-Ribitylamino)-5-aminouracil + 3,4-dihydroxy-2-butanone 4-phosphate -> 6,7-Dimethyl-8-(1-D-ribityl)lumazine + 2 H2O + Phosphate  (cytosol)
   Genes: WP_031041635.1 and ribH [WP_031041642_1]

62. Riboflavin synthase (RBFSb), EC 2.5.1.9
   2 6,7-Dimethyl-8-(1-D-ribityl)lumazine -> 4-(1-D-Ribitylamino)-5-aminouracil + Riboflavin  (cytosol)
   Genes: WP_031041635.1 and ribH [WP_031041642_1]

63. Riboflavin kinase (RBFK), EC 2.7.1.26
   ATP + Riboflavin -> ADP + FMN + H+  (cytosol)
   Genes: WP_031041051.1 or FYC74_RS10555 [WP_031046257_1]

64. FMN adenylyltransferase (FMNAT), EC 2.7.7.2
   ATP + FMN + H+ -> Flavin adenine dinucleotide oxidized + Diphosphate  (cytosol)
   Genes: FYC74_RS10555 [WP_031046257_1]

65. FMN reductase (FMNRx), EC 1.5.1.42
   FMN + H+ + Nicotinamide adenine dinucleotide - reduced -> Reduced FMN + Nicotinamide adenine dinucleotide  (cytosol)
   Genes: WP_031032489.1 or WP_031033876.1 or WP_031039921.1 or WP_078892561.1

66. FMN reductase (FMNRx2), EC 1.5.1.39
   FMN + H+ + Nicotinamide adenine dinucleotide phosphate - reduced -> Reduced FMN + Nicotinamide adenine dinucleotide phosphate  (cytosol)
   Genes: WP_031032489.1 or WP_031039921.1 or WP_078892561.1

67. Aspartate 1-decarboxylase (ASP1DC), EC 4.1.1.15
   L-Aspartate + H+ -> Beta-Alanine + CO2  (cytosol)
   Genes: WP_031038342.1 or WP_031039884.1

68. Pantothenate synthase (PANTS), EC 6.3.2.1
   Beta-Alanine + ATP + (R)-Pantoate -> AMP + H+ + (R)-Pantothenate + Diphosphate  (cytosol)
   Genes: WP_031040786.1 or panC [WP_031047264_1]

69. Pantothenate kinase (PNTK), EC 2.7.1.33
   ATP + (R)-Pantothenate -> D-4'-Phosphopantothenate + ADP + H+  (cytosol)
   Genes: WP_031041493.1 or FYC74_RS16915 [WP_031047256_1]

70. Phosphopantothenate-cysteine ligase (PPNCL2), EC 6.3.2.5
   D-4'-Phosphopantothenate + CTP + L-Cysteine -> N-((R)-4-Phosphopantothenoyl)-L-cysteine + CMP + H+ + Diphosphate  (cytosol)
   Genes: WP_031031913.1 or WP_031035773.1

71. Phosphopantothenoylcysteine decarboxylase (PPCDC), EC 4.1.1.36
   N-((R)-4-Phosphopantothenoyl)-L-cysteine + H+ -> CO2 + Pantetheine 4'-phosphate  (cytosol)
   Genes: WP_031031913.1 or WP_031035773.1

72. Pantetheine-phosphate adenylyltransferase (PTPATi), EC 2.7.7.3
   ATP + H+ + Pantetheine 4'-phosphate -> Dephospho-CoA + Diphosphate  (cytosol)
   Genes: WP_078535972.1

73. Dephospho-CoA kinase (DPCOAK), EC 2.7.1.24
   ATP + Dephospho-CoA -> ADP + Coenzyme A + H+  (cytosol)
   Genes: WP_031031177.1

74. L-aspartate oxidase (ASPO5), EC 1.5.99
   L-Aspartate + Fumarate -> H+ + Iminoaspartate + Succinate  (cytosol)
   Genes: WP_031047261.1

75. Quinolinate synthase (QULNS), EC 2.5.1.72
   Dihydroxyacetone phosphate + Iminoaspartate -> 2 H2O + Phosphate + Quinolinate  (cytosol)
   Genes: WP_031030758.1

76. Nicotinate-nucleotide diphosphorylase (carboxylating) (NNDPR), EC 2.4.2.19
   2 H+ + 5-Phospho-alpha-D-ribose 1-diphosphate + Quinolinate -> CO2 + Nicotinate D-ribonucleotide + Diphosphate  (cytosol)
   Genes: WP_031047258.1

77. Biotin synthase (BTS3r), EC 2.8.1.6
   Dethiobiotin + 2 Sulfur <-> Biotin + Hydrogen sulfide  (cytosol)
   Genes: WP_031030357.1

78. Cobinamide adenyltransferase (CBIAT), EC 2.5.1.17
   ATP + Cobinamide + H+ <-> Adenosyl cobinamide + Inorganic triphosphate  (cytosol)
   Genes: WP_031047197.1

79. Cob(I)alamin adenosyltransferase (CBLAT), EC 2.5.1.17
   ATP + Cob(I)alamin + H+ <-> Adenosylcobalamin + Inorganic triphosphate  (cytosol)
   Genes: WP_031047197.1

80. Cobinamide adenyltransferase (CBIAT_DELETE)
   ATP + Cobinamide + H2O -> Adenosyl cobinamide + Phosphate + Diphosphate  (cytosol)

81. Cob(I)alamin adenosyltransferase (CBLAT_DELETE), EC 2.5.1.17
   ATP + Cob(I)alamin + H2O -> Adenosylcobalamin + Phosphate + Diphosphate  (cytosol)

82. 3,4-Dihydroxy-2-butanone-4-phosphate synthase (DB4PS), EC 4.1.99.12
   D-Ribulose 5-phosphate -> 3,4-dihydroxy-2-butanone 4-phosphate + Formate + H+  (cytosol)

83. Erythrose 4-phosphate dehydrogenase (E4PD), EC 1.2.1.72
   D-Erythrose 4-phosphate + H2O + Nicotinamide adenine dinucleotide <-> 4-Phospho-D-erythronate + 2 H+ + Nicotinamide adenine dinucleotide - reduced  (cytosol)
   Genes: WP_031032617.1

84. Erythronate 4-phosphate (4per) dehydrogenase (PERD), EC 1.1.1.290
   4-Phospho-D-erythronate + Nicotinamide adenine dinucleotide <-> H+ + Nicotinamide adenine dinucleotide - reduced + 2-Oxo-3-hydroxy-4-phosphobutanoate  (cytosol)

85. FAD reductase (FADRx), EC 1.5.1.45
   Flavin adenine dinucleotide oxidized + H+ + Nicotinamide adenine dinucleotide - reduced -> Flavin adenine dinucleotide reduced + Nicotinamide adenine dinucleotide  (cytosol)
   Genes: WP_043482806.1

86. GDP diphosphokinase (GDPDPK), EC 2.7.6.5
   ATP + GDP -> AMP + H+ + Guanosine 3',5'-bis(diphosphate)  (cytosol)
   Genes: WP_031040330.1

87. Guanosine-3',5'-bis(diphosphate) 3'-diphosphatase (PPGPPDP), EC 3.1.7.2
   H2O + Guanosine 3',5'-bis(diphosphate) -> GDP + Diphosphate  (cytosol)
   Genes: WP_031040330.1 or WP_031043362.1

88. Glutathione oxidoreductase (GTHOr), EC 1.8.1.7
   Oxidized glutathione + H+ + Nicotinamide adenine dinucleotide phosphate - reduced <-> 2 Reduced glutathione + Nicotinamide adenine dinucleotide phosphate  (cytosol)

89. GTP cyclohydrolase I (GTPCI), EC 3.5.4.16
   GTP + H2O -> 2-Amino-4-hydroxy-6-(erythro-1,2,3-trihydroxypropyl)dihydropteridine triphosphate + Formate + H+  (cytosol)
   Genes: WP_031045374.1 or WP_031047311.1

90. Dihydroneopterin triphosphate pyrophosphatase (DNTPPA), EC 3.6.1.67
   2-Amino-4-hydroxy-6-(erythro-1,2,3-trihydroxypropyl)dihydropteridine triphosphate + H2O -> Dihydroneopterin monophosphate + H+ + Diphosphate  (cytosol)
   Genes: WP_031033365.1 or WP_031035183.1 or WP_031045396.1

91. Dihydroneopterin monophosphate dephosphorylase (DNMPPA), EC 3.6.1.-
   Dihydroneopterin monophosphate + H2O -> Dihydroneopterin + Phosphate  (cytosol)
   Genes: WP_031032515.1 or WP_031035183.1 or WP_031040565.1

92. Dihydroneopterin aldolase reversible (DHNPA2r), EC 4.1.2.25
   Dihydroneopterin <-> 6-hydroxymethyl dihydropterin + Glycolaldehyde  (cytosol)
   Genes: folB [WP_031047303_1]

93. 6-hydroxymethyl-dihydropterin pyrophosphokinase (HPPK2), EC 2.7.6.3
   6-hydroxymethyl dihydropterin + ATP -> 6-hydroxymethyl-dihydropterin pyrophosphate + AMP + H+  (cytosol)
   Genes: WP_031047305.1

94. GTP diphosphokinase (GTPDPK), EC 2.7.6.5
   ATP + GTP -> AMP + Guanosine 3'-diphosphate 5'-triphosphate + H+  (cytosol)
   Genes: relA [WP_031035717_1]

95. Guanosine 3'-diphosphate 5'-triphosphate 3'-diphosphatase (GDPTPDP), EC 3.1.7.2
   Guanosine 3'-diphosphate 5'-triphosphate + H2O -> GTP + Diphosphate  (cytosol)
   Genes: WP_031040330.1 or WP_031043362.1

96. Hydroxymethylpyrimidine kinase (ATP) (HMPK1), EC 2.7.1.49
   4-Amino-5-hydroxymethyl-2-methylpyrimidine + ATP -> 4-Amino-2-methyl-5-phosphomethylpyrimidine + ADP + H+  (cytosol)
   Genes: WP_031034161.1

97. Isochorismate synthase (ICHORS), EC 5.4.4.2
   Chorismate <-> Isochorismate  (cytosol)
   Genes: WP_031047444.1

98. Isochorismatase (ICHORT), EC 3.3.2.1
   H2O + Isochorismate -> 2,3-Dihydro-2,3-dihydroxybenzoate + Pyruvate  (cytosol)
   Genes: WP_031036026.1

99. 2,3-dihydro-2,3-dihydroxybenzoate dehydrogenase (DHBD), EC 1.3.1.28
   2,3-Dihydro-2,3-dihydroxybenzoate + Nicotinamide adenine dinucleotide <-> 2,3-Dihydroxybenzoate + H+ + Nicotinamide adenine dinucleotide - reduced  (cytosol)
   Genes: WP_031036021.1 or WP_031036727.1

100. 2,3-dihydroxybenzoate adenylate synthase (DHBS), EC 2.7.7.58
   2,3-Dihydroxybenzoate + ATP + H+ -> (2,3-Dihydroxybenzoyl)adenylate + Diphosphate  (cytosol)
   Genes: WP_078892314.1

101. Enterochelin synthase (ENTCS)
   3 (2,3-Dihydroxybenzoyl)adenylate + 3 L-seryl-AMP -> 6 AMP + Enterochelin + 9 H+  (cytosol)
   Genes: WP_031039154.1

102. 3-methyl-2-oxobutanoate hydroxymethyltransferase (MOHMT), EC 2.1.2.11
   3-Methyl-2-oxobutanoate + H2O + 5,10-Methylenetetrahydrofolate -> 2-Dehydropantoate + 5,6,7,8-Tetrahydrofolate  (cytosol)
   Genes: panB [WP_031030534_1]

103. 2-dehydropantoate 2-reductase (DPR), EC 1.1.1.169
   2-Dehydropantoate + H+ + Nicotinamide adenine dinucleotide phosphate - reduced -> Nicotinamide adenine dinucleotide phosphate + (R)-Pantoate  (cytosol)
   Genes: WP_031032313.1 or ilvC [WP_031034250_1] or WP_031037437.1

104. NAD diphosphatase (NADDP), EC 3.6.1.9
   H2O + Nicotinamide adenine dinucleotide -> AMP + 2 H+ + NMN  (cytosol)
   Genes: WP_031033241.1 or WP_031034286.1

105. Nicotinamide-nucleotide adenylyltransferase (NMNAT), EC 2.7.7.18
   ATP + H+ + NMN -> Nicotinamide adenine dinucleotide + Diphosphate  (cytosol)

106. NMN nucleosidase (NMNN), EC 3.2.2.14
   H2O + NMN -> H+ + Nicotinamide + Alpha-D-Ribose 5-phosphate  (cytosol)

107. Nicotinamidase (NNAM), EC 3.5.1.19
   H2O + Nicotinamide -> Nicotinate + Ammonium  (cytosol)
   Genes: WP_031031863.1 or FYC74_RS34550 [WP_031032711_1] or WP_031034401.1 or FYC74_RS23510 [WP_031038809_1]

108. NAD kinase (NADK), EC 2.7.1.23
   ATP + Nicotinamide adenine dinucleotide -> ADP + H+ + Nicotinamide adenine dinucleotide phosphate  (cytosol)
   Genes: WP_031040730.1

109. NAD synthase (nh3) (NADS1), EC 6.3.1.5
   ATP + Deamino-NAD+ + Ammonium -> AMP + H+ + Nicotinamide adenine dinucleotide + Diphosphate  (cytosol)
   Genes: WP_031030574.1 or WP_031032897.1

110. Nmn hydrolysis (NMNR), EC 3.1.3.5
   H2O + NMN -> Phosphate + N Ribosylnicotinamide C11H15N2O5  (extracellular space)
   Genes: WP_031045368.1

111. (L-seryl)adenylate synthase (SERASr)
   ATP + H+ + L-Serine <-> Diphosphate + L-seryl-AMP  (cytosol)
   Genes: WP_052410647.1 or WP_078892427.1